farnesylcysteine salvage pathway

Organism: Oryza sativa japonica
Source: OryzaCyc PMN 17 (computationally predicted pathway/genome database)

Reactions in order:
1. S-(2E,6E)-farnesyl-L-cysteine + dioxygen + H2O => (2E,6E)-farnesal + L-cysteine + hydrogen peroxide (EC 1.8.3.5, 1.8.3.6; RXN-11623)
   no enzyme is linked to this step in the database
2. (2E,6E)-farnesal + NADPH + H+ <=> (2E,6E)-farnesol + NADP+ (EC 1.1.1.216; FARNESOL-DEHYDROGENASE-RXN)
   no enzyme is linked to this step in the database
3. CTP + (2E,6E)-farnesol => CDP + (2E,6E)-farnesyl phosphate + H+ (EC 2.7.1.216; RXN-11625)
   enzyme: farnesol kinase, encoded by Os01g0832000, Os12g0105500, Os11g0105800
4. (2E,6E)-farnesyl phosphate + CTP => (2E,6E)-farnesyl pyrophosphate + CDP (EC 2.7.4.32; RXN-11626)
   no enzyme is linked to this step in the database

Genes (3): Os01g0832000, Os12g0105500, Os11g0105800

Identifier: PWY-6577
Pathway class: All-Trans-Farnesyl-PP-Biosynthesis; Detoxification
Linked pathways: (2E,6E)-farnesyl pyrophosphate -> epoxysqualene biosynthesis -> phytosterol biosynthesis (plants)
References: PMID 19969520, 10938345, 10557276, 1917931

Summary:
Supporting evidence for this pathway in Oryza sativa Japonica Group: This pathway is on the list of Accept-If-Predicted Pathways (AIPP) generated for the COMET project, which includes pathways that are present widely throughout the plant kingdom. The AIPP list contains pathways that are automatically accepted if they are predicted for any plant species database. However, AIPP pathways are not automatically imported into databases if they are not predicted by the Pathologic program. Summary from MetaCyc: Protein prenylation is an important regulatory modification that can often affect the ability of proteins to interact with membranes or other proteins. Through a series of successive reactions, prenylated proteins typically end up with a C-terminal cysteine residue bearing a farnesylcysteine or geranylgeranylcysteine methyl ester. Therefore, during the process of prenylated protein degradation, S-(2E,6E)-farnesyl-L-cysteine or S-geranylgeranyl-L-cysteine are typically released [PMID 17425716, 19969520]. The pathway depicted here shows a way that these isoprenylcysteine compounds can be recycled for further use in the cell while preventing the accumulation of potentially dangerous substances. For instance, free S-(2E,6E)-farnesyl-L-cysteine can cause problems for cells by acting as a competitive inhibitor of regulatory isoprenylcysteine methyltransferases (ICMTs) that modify prenylated proteins [PMID 19969520]. And, (2E,6E)-farnesol can be toxic at high levels [PMID 10938345]. Meanwhile, (2E,6E)-farnesyl pyrophosphate is an important compound used for protein prenylation, sterol biosynthesis, and sesquiterpene biosynthesis [PMID 10557276]. Although this pathway has been hypothesized to occur in Arabidopsis thaliana and other important enzymatic activities associated with the pathway have been detected in Nicotiana tabacum and Ipomoea batatas, there is no direct evidence for all of the enzymes present in the pathway in any one species. It is also unclear what other species this pathway is likely to exist in. Given the widespread occurence of prenylated proteins and biosynthetic pathways that utilize (2E,6E)-farnesyl pyrophosphate in the plant kingdom, numerous plant species may use this pathway. However, there are alternative mechanisms for metabolizing S-(2E,6E)-farnesyl-L-cysteine and farnesylcysteine methyl esters that depend on the activity of flavin-dependent monooxygenases or cysteine Β-lyases shown to exist in pigs and rats [PMID 8199308, 2318851] which may also exist in some plants. Yeast also certainly generate farnesylated proteins [PMID 1917931], but the fate of S-(2E,6E)-farnesyl-L-cysteine and farnesylcysteine methyl esters in fungi is unknown. Currently, there is no evidence for the existence of this pathway in prokaryotes. Interestingly, blocks in early steps in this pathway can affect biological processes that depend on protein prenylation. For instance, abscisic acid (ABA)-mediated signaling in Arabidopsis thaliana involves the targeted methylation of the farnesylcysteine residue on prenylated proteins via isoprenylcysteine methyltransferases (ICMTs). Normal ABA signaling is disrupted when mutants with lowered farnesylcysteine lyase activity have elevated levels of free S-(2E,6E)-farnesyl-L-cysteine that acts as a competitive inhibitor of ICMTs [PMID 17425716, 19969520].
